EMBL GEMs Roseivirga spongicola UST030701 084: Nucleotides and nucleic acids
Organism: Roseivirga spongicola UST030701 084
3 reactions and 2 genes.
The model file names no subsystems; reactions are grouped by the subsystem or pathway that their identifiers have in BiGG, VMH, KEGG or MetaCyc, so a group may be only a fragment of its pathway.

- ATP + Deoxycytidine -> ADP + DCMP + H+ in the cytosol. Deoxycytidine kinase (EC 2.7.1.145, 2.7.1.213, 2.7.1.74), encoded by WP_068221708.1.
- ATP + 2-(Formamido)-N1-(5-phospho-D-ribosyl)acetamidine -> ADP + 5-amino-1-(5-phospho-D-ribosyl)imidazole + H+ + Phosphate in the cytosol. Phosphoribosylaminoimidazole synthetase (EC 6.3.3.1), encoded by WP_068217200.1.
- 2 H2O + O2 + Urate -> Allantoin + CO2 + Hydrogen peroxide in the cytosol. Uricase (EC 1.7.3.3), no gene assigned.

Genes: WP_068221708.1, WP_068217200.1